Pdigitatum (Penicillium-GEMs): Reactions with no subsystem (part 1 of 5)
Organism: Penicillium digitatum
954 reactions and 644 genes.

1. no name ENZRXN-841 (ORNCARBAMTRANSFER-RXN_1)
   carbamoyl phosphate + L-ornithine ⇌ L-citrulline + phosphate + H+  (CCO-CYTOSOL)
   Genes: 714

2. no name ENZRXN3O-11524 (RXN-15846)
   a uracil2634 in 25S rRNA + S-adenosyl-L-methionine → S-adenosyl-L-homocysteine + H+ + an N3-methyluracil2634 in 25S rRNA  (CCO-CYTOSOL)
   Genes: 8200

3. no name ENZRXN-24036 (RXN-16891)
   [protein]-Nomega-methyl-L-arginine + S-adenosyl-L-methionine ⇌ [protein]-Nomega,Nomega-dimethyl-L-arginine + H+ + S-adenosyl-L-homocysteine  (CCO-CYTOSOL)
   Genes: 5570

4. no name ENZRXN-24034 (RXN-16890)
   S-adenosyl-L-methionine + a [protein]-L-arginine ⇌ H+ + [protein]-N5-methyl-L-arginine + S-adenosyl-L-homocysteine  (CCO-CYTOSOL)
   Genes: 4335

5. no name ENZRXN-24039 (RXN-16892)
   S-adenosyl-L-methionine + [protein]-Nomega-methyl-L-arginine ⇌ S-adenosyl-L-homocysteine + [protein]-Nomega,N'omega-dimethyl-L-arginine + H+  (CCO-CYTOSOL)
   Genes: 1838

6. 3-hydroxypalmitoyl-[acyl-carrier-protein] dehydratase (r0831)
   a (3R)-3-hydroxyhexanoyl-[acp] ⇌ a trans hex-2-enoyl-[acp] + H2O  (CCO-CYTOSOL)
   Genes: 5438 or 883

7. enoyl-ACP reductase (r0832)
   NADP+ + a hexanoyl-[acyl-carrier-protein] ⇌ NADPH + a trans hex-2-enoyl-[acp]  (CCO-CYTOSOL)
   Genes: 5438 or 883

8. no name ENZRXN-17504 (BENZOATE-4-MONOOXYGENASE-RXN)
   H+ + NADPH + benzoate + oxygen → NADP+ + H2O + 4-hydroxybenzoate_CCO-CYTOSOL  (CCO-CYTOSOL)
   Genes: 7450

9. no name ENZRXN-20156 (RXN-11368)
   4-hydroxybenzoate_CCO-CYTOSOL + an isoprenoid diphosphate ⇌ diphosphate + a 4-hydroxy-3-polyprenylbenzoate  (CCO-CYTOSOL)
   Genes: 8154

10. polyisopentenylpyrolinate:4-hydroxybenzoate nonaprenyltransferase (r0506)
   an all-trans-polyisoprenyl diphosphate + 4-hydroxybenzoate_CCO-CYTOSOL → diphosphate + a 4-hydroxy-3-polyprenylbenzoate  (CCO-CYTOSOL)
   Genes: 8154

11. no name 4OHBENZOATE-OCTAPRENYLTRANSFER-ENZRXN (4OHBENZOATE-OCTAPRENYLTRANSFER-RXN)
   4-hydroxybenzoate_CCO-CYTOSOL + all-trans-octaprenyl diphosphate → diphosphate + 3-octaprenyl-4-hydroxybenzoate  (CCO-CYTOSOL)
   Genes: 4262

12. no name ENZRXN0-7743 (F16BDEPHOS-RXN_1)
   fructose 1,6-bisphosphate + H2O → phosphate + beta-D-fructofuranose 6-phosphate  (CCO-PERI-BAC)
   Genes: 8542

13. acetyl-CoA C-acyltransferase (r0994)
   CoA + 6-trans-3-oxo-tridecenoyl-CoA → 3-trans-undecenoyl-CoA + acetyl-CoA  (CCO-PERI-BAC)
   Genes: 5144 or 7579

14. peroxisomal fatty-acyl coenzyme A oxidase (r0995)
   3-trans-undecenoyl-CoA + oxygen → hydrogen peroxide + 2-trans-undecenoyl-CoA  (CCO-PERI-BAC)
   Genes: 8296

15. no name ENZRXN-18494 (RXN-10744)
   oxygen + H2O + L-saccharopine → (S)-2-amino-6-oxohexanoate + L-glutamate + hydrogen peroxide  (CCO-CYTOSOL)
   Genes: 2969 or 5664 or 7761

16. L-2-aminoadipate-6-semialdehyde:NADP+ 6-oxidoreductase (r0692)
   NADP+ + (S)-2-amino-6-oxohexanoate + H2O → L-2-aminoadipate + NADPH  (CCO-CYTOSOL)
   Genes: 8494

17. no name ENZRXN3O-943 (RXN-16756)
   L-2-aminoadipate + NADPH + ATP + H+ → diphosphate + AMP + (S)-2-amino-6-oxohexanoate + NADP+  (CCO-CYTOSOL)

18. L-glutamate:NAD+ oxidoreductase (deaminating) (r0551)
   NAD+ + L-glutamate + H2O → ammonia + NADH + 2-oxoglutarate  (CCO-CYTOSOL)
   Genes: 8349

19. no name RXN-14300 (RXN-14300)
   4-hydroxybutanoate + 2-oxoglutarate → (R)-2-hydroxyglutarate + succinate semialdehyde  (CCO-CYTOSOL)
   Genes: 6659

20. no name HYDROXYACID-OXOACID-TRANSHYDROGENASE-RXN (HYDROXYACID-OXOACID-TRANSHYDROGENASE-RXN)
   (S)-3-hydroxybutanoate + 2-oxoglutarate ⇌ acetoacetate + (R)-2-hydroxyglutarate  (CCO-CYTOSOL)
   Genes: 6659

21. L-alanine:2-oxoglutarate aminotransferase (r0542)
   L-alanine + 2-oxoglutarate ⇌ L-glutamate + pyruvate  (CCO-CYTOSOL)
   Genes: 8643

22. folylpolyglutamate synthetase (r0135)
   tetrahydropteroyl mono-L-glutamate + ATP + L-glutamate → phosphate + ADP + a tetrahydrofolate  (CCO-CYTOSOL)
   Genes: 875

23. no name GLUTAMATE-1-KINASE-RXN (GLUTAMATE-1-KINASE-RXN)
   L-glutamate + ATP ⇌ alpha-L-glutamyl phosphate + ADP  (CCO-CYTOSOL)
   Genes: 4832

24. gamma-glutamyl phosphate reductase (r0574)
   alpha-L-glutamyl phosphate + NADPH → L-glutamate-5-semialdehyde + NADP+ + phosphate  (CCO-CYTOSOL)
   Genes: 4813

25. no name ENZRXN-1381 (ORNITHINE--OXO-ACID-AMINOTRANSFERASE-RXN)
   a 2-oxo carboxylate + L-ornithine ⇌ a standard alpha amino acid + L-glutamate-5-semialdehyde  (CCO-CYTOSOL)
   Genes: 5899

26. no name DIAMTRANSAM-ENZRXN (DIAMTRANSAM-RXN)
   an aliphatic alpha,omega-diamine + 2-oxoglutarate ⇌ an omega-aminoaldehyde + L-glutamate  (CCO-CYTOSOL)
   Genes: 7301

27. no name ENZRXN-20453 (2.6.1.57-RXN)
   an aromatic amino acid + 2-oxoglutarate ⇌ L-glutamate + an aromatic oxo-acid  (CCO-CYTOSOL)
   Genes: 6576

28. L-glutamate:tRNA(Glu) ligase (AMP-forming) (r0773)
   L-glutamate + ATP + transfer RNA → diphosphate + an L-glutamyl-[tRNAGlu] + AMP  (CCO-CYTOSOL)
   Genes: 4638

29. no name ACYLPYRUVATE-HYDROLASE-RXN (ACYLPYRUVATE-HYDROLASE-RXN)
   H2O + a 3-acylpyruvate ⇌ pyruvate + H+ + a carboxylate  (CCO-CYTOSOL)
   Genes: 1322

30. no name ENZRXN-11906 (3.5.5.1-RXN)
   2 H2O + a nitrile ⇌ a carboxylate + ammonium  (CCO-CYTOSOL)
   Genes: 8433

31. no name ACYL-LYSINE-DEACYLASE-RXN (ACYL-LYSINE-DEACYLASE-RXN)
   an N6acyl-L-lysine + H2O ⇌ a carboxylate + L-lysine  (CCO-CYTOSOL)
   Genes: 8074

32. L-lysine:tRNALys ligase (AMP-forming) (r0785)
   transfer RNA + L-lysine + ATP → diphosphate + AMP + an L-lysyl-[tRNAlys]  (CCO-CYTOSOL)
   Genes: 4413 or 4414

33. no name D-2-HYDROXY-ACID-DEHYDROGENASE-RXN (D-2-HYDROXY-ACID-DEHYDROGENASE-RXN)
   (R)-lactate + an oxidized electron acceptor ⇌ pyruvate + a reduced electron acceptor  (CCO-CYTOSOL)
   Genes: 7321

34. no name SORBOSE-DEHYDROGENASE-RXN (SORBOSE-DEHYDROGENASE-RXN)
   an oxidized electron acceptor + keto-L-sorbose ⇌ 5-dehydro-D-fructose + a reduced electron acceptor  (CCO-CYTOSOL)
   Genes: 8772

35. no name ENZRXN-14895 (DEOXYHYPUSINE-MONOOXYGENASE-RXN)
   a reduced electron acceptor + oxygen + an [eIF5A-precursor]-deoxyhypusine → an [eIF5A]-hypusine + H2O + an oxidized electron acceptor  (CCO-CYTOSOL)
   Genes: 8017

36. no name ENZRXN-18447 (RXN-11915)
   an oxidized electron acceptor + citronellyll-CoA → a reduced electron acceptor + cis-geranyl-CoA  (CCO-CYTOSOL)
   Genes: 951

37. no name HYDROPEROXIDI-ENZRXN (RXN-8667)
   a reduced electron acceptor + hydrogen peroxide ⇌ 2 H2O + an oxidized electron acceptor  (CCO-CYTOSOL)
   Genes: 6435

38. Branched-chain acyl-CoA dehydrogenase (2-MEBUCOA-FAD-RXN)
   2-methylbutanoyl-CoA + an oxidized electron acceptor ⇌ a reduced electron acceptor + (E)-2-methylcrotonoyl-CoA  (CCO-CYTOSOL)
   Genes: 2448

39. no name ENZRXN-13029 (RXN-8218)
   a reduced electron acceptor + oxygen + 4-ketotorulene → H2O + 3-hydroxy-4-ketotorulene + an oxidized electron acceptor  (CCO-CYTOSOL)
   Genes: 4614

40. no name ENZRXN-20236 (RXN-13259)
   a heptodecanoyl-[acp] + a reduced electron acceptor + malonyl-CoA + H+ ⇌ 2 CO2 + a holo-[acyl-carrier protein] + 1-octadecene + an oxidized electron acceptor + CoA  (CCO-CYTOSOL)
   Genes: 7287

41. malonyl CoA-acyl carrier protein transacylase (r1065)
   malonyl-CoA + a holo-[acyl-carrier protein] ⇌ CoA + a malonyl-[acp]  (CCO-CYTOSOL)
   Genes: 5438 or 883

42. 3-oxoacyl-[acyl-carrier-protein] synthase (r0829)
   a malonyl-[acp] + a butyryl-[acp] → a 3-oxo-hexanoyl-[acp] + a holo-[acyl-carrier protein] + CO2  (CCO-CYTOSOL)
   Genes: 5439 or 885

43. 3-oxoacyl-[acyl-carrier-protein] reductase (r0830)
   a (3R)-3-hydroxyhexanoyl-[acp] + NADP+ ⇌ a 3-oxo-hexanoyl-[acp] + NADPH  (CCO-CYTOSOL)
   Genes: 5439 or 885

44. [ACP]acetyltransferase (r1111)
   a holo-[acyl-carrier protein] + (9Z,12E)-hexadecadienoyl-CoA ⇌ a (2E,7Z)-hexadeca-2,7-dienoyl-[acp] + CoA  (CCO-CYTOSOL)
   Genes: 5438 or 883

45. acyl-ACP-hydrolase (r1004)
   a (2E,7Z)-hexadeca-2,7-dienoyl-[acp] + H2O → a holo-[acyl-carrier protein] + (7Z,10Z)-hexadecadienoate  (CCO-CYTOSOL)
   Genes: 5438 or 883

46. [ACP]acetyltransferase (r1055)
   heptadecanoyl-CoA + a holo-[acyl-carrier protein] ⇌ CoA + a heptodecanoyl-[acp]  (CCO-CYTOSOL)
   Genes: 5438 or 883

47. acyl-ACP-hydrolase (r1053)
   H2O + a heptodecanoyl-[acp] → heptadecanoate + a holo-[acyl-carrier protein]  (CCO-CYTOSOL)
   Genes: 5438 or 883

48. [ACP]acetyltransferase (r1095)
   a holo-[acyl-carrier protein] + icosanoyl-CoA ⇌ CoA + an arachidoyl-[acp]  (CCO-CYTOSOL)
   Genes: 5438 or 883

49. acyl-ACP-hydrolase (r1090)
   an arachidoyl-[acp] + H2O → a holo-[acyl-carrier protein] + arachidate  (CCO-CYTOSOL)
   Genes: 5438 or 883

50. [ACP]acetyltransferase (r1115)
   a holo-[acyl-carrier protein] + 9-cis, 11-trans-octadecadienoyl-CoA ⇌ CoA + octadecadienoyl-[acp]  (CCO-CYTOSOL)
   Genes: 5438 or 883

51. stearoyl-CoA 15-desaturase (r0828)
   oxygen + octadecadienoyl-[acp] + NADH → NAD+ + a gamma linolenoyl [acp] + 2 H2O  (CCO-CYTOSOL)
   Genes: 7605

52. acyl-ACP-hydrolase (r1005)
   H2O + a gamma linolenoyl [acp] → alpha-linolenate + a holo-[acyl-carrier protein]  (CCO-CYTOSOL)
   Genes: 5438 or 883

53. [ACP]acetyltransferase (r1110)
   a holo-[acyl-carrier protein] + a hexadecenoyl-CoA (n-C16:1CoA) ⇌ CoA + hexadecenoyl-[acp]  (CCO-CYTOSOL)
   Genes: 5438 or 883

54. acyl-ACP-hydrolase (r1003)
   H2O + hexadecenoyl-[acp] → a holo-[acyl-carrier protein] + a hexadecenoates  (CCO-CYTOSOL)
   Genes: 5438 or 883

55. [ACP]acetyltransferase (r1112)
   10-cis-heptadecenoyl-CoA + a holo-[acyl-carrier protein] ⇌ CoA + heptadecenoyl-[acp]  (CCO-CYTOSOL)
   Genes: 5438 or 883

56. acyl-ACP-hydrolase (r1011)
   heptadecenoyl-[acp] + H2O → 10-trans-heptadecenoate + a holo-[acyl-carrier protein]  (CCO-CYTOSOL)
   Genes: 5438 or 883

57. [ACP]acetyltransferase (r1028)
   heptanoyl-CoA + a holo-[acyl-carrier protein] ⇌ CoA + heptanoyl-[acp]  (CCO-CYTOSOL)
   Genes: 5438 or 883

58. enoyl-ACP reductase (r0894)
   trans-hept-2-enoyl-[acp] + NADPH ⇌ heptanoyl-[acp] + NADP+  (CCO-CYTOSOL)
   Genes: 5438 or 883

59. 3-oxoacyl-[acyl-carrier-protein] synthase (r0866)
   heptanoyl-[acp] + a malonyl-[acp] → 3-oxononanoyl-[acp] + CO2 + a holo-[acyl-carrier protein]  (CCO-CYTOSOL)
   Genes: 5439 or 885

60. [ACP]acetyltransferase (r1114)
   an octadecenoyl-CoA (n-C18:1CoA) + a holo-[acyl-carrier protein] ⇌ CoA + octadecenoyl-[acp]  (CCO-CYTOSOL)
   Genes: 5438 or 883

61. acyl-ACP-hydrolase (r1012)
   octadecenoyl-[acp] + H2O → a holo-[acyl-carrier protein] + cis-2-octadecenoate  (CCO-CYTOSOL)
   Genes: 5438 or 883

62. acetyl coenzyme A-acyl-carrier-protein transacylase (r0886)
   propanoyl-CoA + a holo-[acyl-carrier protein] → CoA + a propanoyl-[acp]  (CCO-CYTOSOL)
   Genes: 5438 or 883

63. 3-oxoacyl-[acyl-carrier-protein] synthase (r0887)
   a malonyl-[acp] + a propanoyl-[acp] → 3-oxopentanoyl-[acp] + a holo-[acyl-carrier protein] + CO2  (CCO-CYTOSOL)
   Genes: 5439 or 885

64. [ACP]acetyltransferase (r1034)
   nonanoyl-CoA + a holo-[acyl-carrier protein] ⇌ CoA + nonanoyl-[acp]  (CCO-CYTOSOL)
   Genes: 5438 or 883

65. acyl-ACP-hydrolase (r1031)
   H2O + nonanoyl-[acp] → a holo-[acyl-carrier protein] + pelargonate  (CCO-CYTOSOL)
   Genes: 5438 or 883

66. [ACP]acetyltransferase (r1060)
   hexanoyl-CoA + a holo-[acyl-carrier protein] ⇌ CoA + a hexanoyl-[acyl-carrier-protein]  (CCO-CYTOSOL)
   Genes: 5438 or 883

67. 3-oxoacyl-[acyl-carrier-protein] synthase (r0834)
   a malonyl-[acp] + a hexanoyl-[acyl-carrier-protein] → a 3-oxo-octanoyl-[acp] + a holo-[acyl-carrier protein] + CO2  (CCO-CYTOSOL)
   Genes: 5439 or 885

68. [ACP]acetyltransferase (r1094)
   stearoyl-CoA + a holo-[acyl-carrier protein] ⇌ a stearoyl-[acp] + CoA  (CCO-CYTOSOL)
   Genes: 5438 or 883

69. acyl-ACP-hydrolase (r1089)
   H2O + a stearoyl-[acp] → stearate + a holo-[acyl-carrier protein]  (CCO-CYTOSOL)
   Genes: 5438 or 883

70. [ACP]acetyltransferase (r1066)
   octanoyl-CoA + a holo-[acyl-carrier protein] ⇌ an octanoyl-[acp] + CoA  (CCO-CYTOSOL)
   Genes: 5438 or 883

71. 3-oxoacyl-[acyl-carrier-protein] synthase (r0838)
   an octanoyl-[acp] + a malonyl-[acp] → a holo-[acyl-carrier protein] + CO2 + a 3-oxo-decanoyl-[acp]  (CCO-CYTOSOL)
   Genes: 5439 or 885

72. 3-oxoacyl-[acyl-carrier-protein] reductase (r0839)
   NADPH + a 3-oxo-decanoyl-[acp] ⇌ NADP+ + a (3R)-3-hydroxydecanoyl-[acp]  (CCO-CYTOSOL)
   Genes: 5439 or 885

73. 3-hydroxypalmitoyl-[acyl-carrier-protein] dehydratase (r0840)
   a (3R)-3-hydroxydecanoyl-[acp] ⇌ a (2E)-dec-2-enoyl-[acp] + H2O  (CCO-CYTOSOL)
   Genes: 5438 or 883

74. enoyl-ACP reductase (r0841)
   NADP+ + a decanoyl-[acp] ⇌ NADPH + a (2E)-dec-2-enoyl-[acp]  (CCO-CYTOSOL)
   Genes: 5438 or 883

75. [ACP]acetyltransferase (r1026)
   a holo-[acyl-carrier protein] + butanoyl-CoA ⇌ CoA + a butyryl-[acp]  (CCO-CYTOSOL)
   Genes: 5438 or 883

76. enoyl-ACP reductase (r0857)
   NADPH + a crotonyl-[acp] ⇌ a butyryl-[acp] + NADP+  (CCO-CYTOSOL)
   Genes: 5438 or 883

77. acyl-ACP-hydrolase (r1093)
   H2O + a butyryl-[acp] → a holo-[acyl-carrier protein] + butanoate  (CCO-CYTOSOL)
   Genes: 5438 or 883

78. [ACP]acetyltransferase (r1076)
   lauroyl-CoA + a holo-[acyl-carrier protein] ⇌ a dodecanoyl-[acp] + CoA  (CCO-CYTOSOL)
   Genes: 5438 or 883

79. 3-oxoacyl-[acyl-carrier-protein] synthase (r0848)
   a malonyl-[acp] + a dodecanoyl-[acp] → a 3-oxo-myristoyl-[acp] + CO2 + a holo-[acyl-carrier protein]  (CCO-CYTOSOL)
   Genes: 5439 or 885

80. 3-oxoacyl-[acyl-carrier-protein] reductase (r0849)
   NADPH + a 3-oxo-myristoyl-[acp] ⇌ a (3R)-3-hydroxymyristoyl-[acp] + NADP+  (CCO-CYTOSOL)
   Genes: 5439 or 885

81. 3-hydroxypalmitoyl-[acyl-carrier-protein] dehydratase (r0850)
   a (3R)-3-hydroxymyristoyl-[acp] ⇌ H2O + a trans tetradec-2-enoyl-[acp]  (CCO-CYTOSOL)
   Genes: 5438 or 883

82. enoyl-ACP reductase (r0851)
   a myristoyl-[acp] + NADP+ ⇌ NADPH + a trans tetradec-2-enoyl-[acp]  (CCO-CYTOSOL)
   Genes: 5438 or 883

83. [ACP]acetyltransferase (r1086)
   palmitoyl-CoA + a holo-[acyl-carrier protein] ⇌ CoA + a palmitoyl-[acp]  (CCO-CYTOSOL)
   Genes: 5438 or 883

84. acyl-ACP-hydrolase (r1084)
   H2O + a palmitoyl-[acp] → a holo-[acyl-carrier protein] + palmitate  (CCO-CYTOSOL)
   Genes: 5438 or 883

85. [ACP]acetyltransferase (r1045)
   a holo-[acyl-carrier protein] + 6-trans-tridecenoyl-CoA ⇌ tridecanoyl-[acp] + CoA  (CCO-CYTOSOL)
   Genes: 5438 or 883

86. acyl-ACP-hydrolase (r1043)
   H2O + tridecanoyl-[acp] → a holo-[acyl-carrier protein] + tridecanoate  (CCO-CYTOSOL)
   Genes: 5438 or 883

87. [ACP]acetyltransferase (r1103)
   pentanoyl-CoA + a holo-[acyl-carrier protein] ⇌ pentanoyl-[acp] + CoA  (CCO-CYTOSOL)
   Genes: 5438 or 883

88. acyl-ACP-hydrolase (r1100)
   H2O + pentanoyl-[acp] → pentanoate + a holo-[acyl-carrier protein]  (CCO-CYTOSOL)
   Genes: 5438 or 883

89. [ACP]acetyltransferase (r1040)
   3-trans-undecenoyl-CoA + a holo-[acyl-carrier protein] ⇌ CoA + undecanoyl-[acp]  (CCO-CYTOSOL)
   Genes: 5438 or 883

90. 3-oxoacyl-[acyl-carrier-protein] synthase (r0874)
   undecanoyl-[acp] + a malonyl-[acp] → a holo-[acyl-carrier protein] + CO2 + 3-oxotridecanoyl-[acp]  (CCO-CYTOSOL)
   Genes: 5439 or 885

91. [ACP]acetyltransferase (r1116)
   a holo-[acyl-carrier protein] + gamma-linolenoyl-CoA ⇌ a gamma linolenoyl [acp] + CoA  (CCO-CYTOSOL)
   Genes: 5438 or 883

92. [ACP]acetyltransferase (r1071)
   a holo-[acyl-carrier protein] + decanoyl-CoA ⇌ CoA + a decanoyl-[acp]  (CCO-CYTOSOL)
   Genes: 5438 or 883

93. acyl-ACP-hydrolase (r1069)
   H2O + a decanoyl-[acp] → a holo-[acyl-carrier protein] + decanoate  (CCO-CYTOSOL)
   Genes: 5438 or 883

94. [ACP]acetyltransferase (r1081)
   myristoyl-CoA + a holo-[acyl-carrier protein] ⇌ a myristoyl-[acp] + CoA  (CCO-CYTOSOL)
   Genes: 5438 or 883

95. acyl-ACP-hydrolase (r1079)
   H2O + a myristoyl-[acp] → a holo-[acyl-carrier protein] + myristate  (CCO-CYTOSOL)
   Genes: 5438 or 883

96. [ACP]acetyltransferase (r1050)
   pentadecanoyl-CoA + a holo-[acyl-carrier protein] ⇌ pentadecanoyl-[acp] + CoA  (CCO-CYTOSOL)
   Genes: 5438 or 883

97. enoyl-ACP reductase (r0881)
   pentadecanoyl-[acp] + NADP+ ⇌ trans-pentadec-2-enoyl-[acp] + NADPH  (CCO-CYTOSOL)
   Genes: 5438 or 883

98. 3-hydroxypalmitoyl-[acyl-carrier-protein] dehydratase (r0880)
   3-hydroxypentadecanoyl-[acp] ⇌ trans-pentadec-2-enoyl-[acp] + H2O  (CCO-CYTOSOL)
   Genes: 5438 or 883

99. acyl-ACP-hydrolase (r1048)
   pentadecanoyl-[acp] + H2O → pentadecanoate + a holo-[acyl-carrier protein]  (CCO-CYTOSOL)
   Genes: 5438 or 883

100. [ACP]acetyltransferase (r1117)
   an acyl-CoA + a holo-[acyl-carrier protein] ⇌ an acyl-[acyl-carrier protein] + CoA  (CCO-CYTOSOL)
   Genes: 5438 or 883

101. 1-acylglycerol-3-phosphate O-acyltransferase (r0306)
   a lyso-phospholipid + an acyl-[acyl-carrier protein] → a holo-[acyl-carrier protein] + a 1,2-diacyl-sn-glycerol 3-phosphate  (CCO-CYTOSOL)
   Genes: 3068

102. 1,2-diacyl-sn-glycerol 3-phosphate phosphohydrolase (r0243)
   a 1,2-diacyl-sn-glycerol 3-phosphate + H2O → a 1,2-diacyl-sn-glycerol + phosphate  (CCO-CYTOSOL)
   Genes: 8324

103. 1-acylglycerol-3-phosphate acyltransferase (r0246)
   an acyl-[acyl-carrier protein] + a 1,2-diacyl-sn-glycerol → a triglyceride + a holo-[acyl-carrier protein]  (CCO-CYTOSOL)
   Genes: 3068

104. triacylglycerol acylhydrolase (r0247)
   H2O + a triglyceride → a fatty acid + a 1,2-diacyl-sn-glycerol  (CCO-CYTOSOL)
   Genes: 2177

105. 1,2-diacyl-sn-glycerol acylhydrolase (r0248)
   H2O + a 1,2-diacyl-sn-glycerol → a fatty acid + 1-acyl-sn-glycerol  (CCO-CYTOSOL)
   Genes: 2177

106. long-chain-fatty-acid-CoA ligase (r1010)
   a fatty acid + ATP + CoA → an acyl-CoA + AMP + diphosphate  (CCO-CYTOSOL)
   Genes: 7329

107. no name SPHINGOSINE-N-ACYLTRANSFERASE-RXN (SPHINGOSINE-N-ACYLTRANSFERASE-RXN)
   a sphingoid base + an acyl-CoA ⇌ a ceramide + CoA + H+  (CCO-CYTOSOL)
   Genes: 270 or 837

108. no name ENZRXN3O-1496 (STEROL-O-ACYLTRANSFERASE-RXN)
   cholesterol + an acyl-CoA ⇌ a cholesterol ester + CoA  (CCO-CYTOSOL)
   Genes: 5623

109. no name _2-ACYLGLYCEROL-O-ACYLTRANSFERASE-RXN (2-ACYLGLYCEROL-O-ACYLTRANSFERASE-RXN)
   an acyl-CoA + a 2-monoglyceride ⇌ CoA + a 1,2-diacyl-sn-glycerol  (CCO-CYTOSOL)
   Genes: 479

110. no name _2.3.1.158-RXN (2.3.1.158-RXN)
   a phospholipid + a 1,2-diacyl-sn-glycerol ⇌ a triacyl-sn-glycerol + a lyso-phospholipid  (CCO-CYTOSOL)
   Genes: 6310

111. phosphatidate phosphatase (r0245)
   a lyso-phospholipid + H2O → phosphate + 1-acyl-sn-glycerol  (CCO-CYTOSOL)
   Genes: 8324

112. CTP:phosphatidate cytidyltransferase (r0293)
   diphosphate + a CDP-diacylglycerol ⇌ CTP + a 1,2-diacyl-sn-glycerol 3-phosphate  (CCO-CYTOSOL)
   Genes: 5906

113. ribonucleoside-triphosphate reductase (r0434)
   CTP + a reduced thioredoxin → H2O + an oxidized thioredoxin + dCTP  (CCO-CYTOSOL)
   Genes: 1752

114. no name ENZRXN0-962 (RXN-8668)
   an oxidized thioredoxin + a [protein]-L-methionine + H2O ⇌ a reduced thioredoxin + a protein-L-methionine-(S)-S-oxide  (CCO-CYTOSOL)
   Genes: 5836

115. ribonucleoside-triphosphate reductase (r0435)
   UTP + a reduced thioredoxin → dUTP + an oxidized thioredoxin + H2O  (CCO-CYTOSOL)
   Genes: 1752

116. no name ENZRXN66-1640 (RIBONUCLEOSIDE-DIP-REDUCTI-RXN)
   an oxidized thioredoxin + H2O + a 2'-deoxyribonucleoside 5'-diphosphate ⇌ a reduced thioredoxin + a ribonucleoside diphosphate  (CCO-CYTOSOL)
   Genes: 1752

117. 2apos-deoxyadenosine 5apos-diphosphate:oxidized-thioredoxin 2apos-oxidoreductase (r0391)
   a reduced thioredoxin + ADP → H2O + dADP + an oxidized thioredoxin  (CCO-CYTOSOL)
   Genes: 777

118. guanylate kinase (r0403)
   dADP + GDP ⇌ dATP + GMP  (CCO-CYTOSOL)
   Genes: 3989

119. no name ENZRXN0-442 (RXN0-384)
   H2O + dATP ⇌ diphosphate + dAMP + H+  (CCO-CYTOSOL)
   Genes: 8184

120. no name ENZRXN-21353 (RXN-14099)
   2'-deoxyadenosine + UTP ⇌ dAMP + UDP + H+  (CCO-CYTOSOL)

121. no name ENZRXN0-7737 (RXN-14161_1)
   H2O + dAMP → 2'-deoxyadenosine + phosphate  (CCO-CYTOSOL)
   Genes: 7203 or 7204

122. ATP diphosphate-lyase (cyclizing; 3apos,5apos-cyclic-AMP-forming) (r0338)
   dATP → 3apos,5apos-cyclic dAMP + diphosphate  (CCO-CYTOSOL)
   Genes: 6608

123. 35-cyclic nucleotide phosphodiesterase (r0354)
   H2O + 3apos,5apos-cyclic dAMP → dAMP  (CCO-CYTOSOL)
   Genes: 5232

124. no name ENZRXN0-963 (1.8.4.12-RXN)
   a [protein]-L-methionine + H2O + an oxidized thioredoxin ⇌ a protein-L-methionine-(R)-S-oxide + a reduced thioredoxin  (CCO-CYTOSOL)
   Genes: 8659

125. ribonucleoside-triphosphate reductase (r0433)
   GTP + a reduced thioredoxin → H2O + an oxidized thioredoxin + dGTP  (CCO-CYTOSOL)
   Genes: 1752

126. no name ENZRXN0-6403 (1.8.4.14-RXN)
   L-methionine + H2O + an oxidized thioredoxin ⇌ L-methionine-(R)-S-oxide + a reduced thioredoxin  (CCO-CYTOSOL)
   Genes: 9010

127. ribonucleoside-triphosphate reductase (r0432)
   ATP + a reduced thioredoxin → H2O + an oxidized thioredoxin + dATP  (CCO-CYTOSOL)
   Genes: 1752

128. NADPH:oxidized-thioredoxin oxidoreductase (r0419)
   NADPH + an oxidized thioredoxin → a reduced thioredoxin + NADP+  (CCO-CYTOSOL)
   Genes: 6999

129. 2apos-deoxyuridine 5apos-diphosphate:oxidized-thioredoxin 2apos-oxidoreductase (r0394)
   a reduced thioredoxin + UDP → H2O + an oxidized thioredoxin + dUDP  (CCO-CYTOSOL)
   Genes: 777

130. adenosine 3apos,5apos-bisphosphate,sulfite:oxidized-thioredoxin oxidoreductase (3apos-phosphoadenosine-5apos-phosphosulfate -forming) (r1148)
   3'-phosphoadenylyl-sulfate + a reduced thioredoxin → adenosine 3',5'-bisphosphate + sulfite + an oxidized thioredoxin  (CCO-CYTOSOL)
   Genes: 4965

131. no name ENZRXN0-6576 (325-BISPHOSPHATE-NUCLEOTIDASE-RXN)
   H2O + adenosine 3',5'-bisphosphate → phosphate + AMP  (CCO-CYTOSOL)
   Genes: 3711

132. 2apos-deoxycytidine diphosphate:oxidized-thioredoxin 2apos-oxidoreductase (r0393)
   CDP + a reduced thioredoxin → H2O + dCDP + an oxidized thioredoxin  (CCO-CYTOSOL)
   Genes: 777

133. 2apos-deoxyguanosine 5apos-diphosphate:oxidized-thioredoxin 2apos-oxidoreductase (r0392)
   a reduced thioredoxin + GDP → H2O + dGDP + an oxidized thioredoxin  (CCO-CYTOSOL)
   Genes: 777

134. no name ENZRXN0-1606 (TRNA-CYTIDYLYLTRANSFERASE-RXN)
   ATP + a tRNA precursor + 2 CTP ⇌ a tRNA containing a 3' CCA end + 3 diphosphate  (CCO-CYTOSOL)
   Genes: 213

135. glycerol-3-phosphate acyltransferase (r0290)
   an acyl-[acyl-carrier protein] + sn-glycerol 3-phosphate → a lyso-phospholipid + a holo-[acyl-carrier protein]  (CCO-CYTOSOL)
   Genes: 8534

136. glycerol-3-phosphate acyltransferase (r0291)
   glycerone phosphate + an acyl-[acyl-carrier protein] → a holo-[acyl-carrier protein] + 1-acylglycerone 3-phosphate  (CCO-CYTOSOL)
   Genes: 8534

137. acyl-ACP-hydrolase (r1109)
   H2O + an acyl-[acyl-carrier protein] → a fatty acid + a holo-[acyl-carrier protein]  (CCO-CYTOSOL)
   Genes: 5438 or 883

138. long-chain-fatty-acid-CoA ligase (r1049)
   ATP + pentadecanoate + CoA → diphosphate + AMP + pentadecanoyl-CoA  (CCO-CYTOSOL)
   Genes: 7329

139. carnitine O-acetyltransferase (r1051)
   pentadecanoyl-CoA + L-carnitine ⇌ pentadecanoylcarnitine + CoA  (CCO-CYTOSOL)
   Genes: 7615

140. 3-oxoacyl-[acyl-carrier-protein] synthase (r0882)
   a malonyl-[acp] + pentadecanoyl-[acp] → CO2 + a holo-[acyl-carrier protein] + 3-oxoheptadecanoyl-[acp]  (CCO-CYTOSOL)
   Genes: 5439 or 885

141. 3-oxoacyl-[acyl-carrier-protein] reductase (r0883)
   NADPH + 3-oxoheptadecanoyl-[acp] ⇌ NADP+ + 3-hydroxyheptadecanoyl-[acp]  (CCO-CYTOSOL)
   Genes: 5439 or 885

142. 3-hydroxypalmitoyl-[acyl-carrier-protein] dehydratase (r0884)
   3-hydroxyheptadecanoyl-[acp] ⇌ trans-heptadec-2-enoyl-[acp] + H2O  (CCO-CYTOSOL)
   Genes: 5438 or 883

143. enoyl-ACP reductase (r0885)
   a heptodecanoyl-[acp] + NADP+ ⇌ trans-heptadec-2-enoyl-[acp] + NADPH  (CCO-CYTOSOL)
   Genes: 5438 or 883

144. long-chain-fatty-acid-CoA ligase (r1080)
   ATP + myristate + CoA → diphosphate + AMP + myristoyl-CoA  (CCO-CYTOSOL)
   Genes: 7329

145. no name _2.3.1.97-RXN (2.3.1.97-RXN)
   myristoyl-CoA + glycyl-peptide ⇌ CoA + N-tetradecanoylglycyl-peptide  (CCO-CYTOSOL)
   Genes: 3615 or 876

146. carnitine O-acetyltransferase (r1082)
   L-carnitine + myristoyl-CoA ⇌ myristoylcarnitine + CoA  (CCO-CYTOSOL)
   Genes: 7615

147. no name ENZRXN0-7989 (RXN-17017)
   sn-glycerol 3-phosphate + a myristoyl-[acp] → a holo-[acyl-carrier protein] + 1-myristoylglycerol 3-phosphate  (CCO-CYTOSOL)
   Genes: 1926

148. 3-oxoacyl-[acyl-carrier-protein] synthase (r0853)
   a malonyl-[acp] + a myristoyl-[acp] → a 3-oxo-palmitoyl-[acp] + CO2 + a holo-[acyl-carrier protein]  (CCO-CYTOSOL)
   Genes: 5439 or 885

149. 3-oxoacyl-[acyl-carrier-protein] reductase (r0854)
   a 3-oxo-palmitoyl-[acp] + NADPH ⇌ NADP+ + a (3R)-3-hydroxypalmitoyl-[acp]  (CCO-CYTOSOL)
   Genes: 5439 or 885

150. 3-hydroxypalmitoyl-[acyl-carrier-protein] dehydratase (r0855)
   a (3R)-3-hydroxypalmitoyl-[acp] ⇌ a trans hexadecenoyl-[acp] + H2O  (CCO-CYTOSOL)
   Genes: 5438 or 883

151. enoyl-ACP reductase (r0856)
   a palmitoyl-[acp] + NADP+ ⇌ a trans hexadecenoyl-[acp] + NADPH  (CCO-CYTOSOL)
   Genes: 5438 or 883

152. 3-oxoacyl-[acyl-carrier-protein] synthase (r0843)
   a decanoyl-[acp] + a malonyl-[acp] → a 3-oxo-dodecanoyl-[acp] + a holo-[acyl-carrier protein] + CO2  (CCO-CYTOSOL)
   Genes: 5439 or 885

153. 3-oxoacyl-[acyl-carrier-protein] reductase (r0844)
   NADPH + a 3-oxo-dodecanoyl-[acp] ⇌ NADP+ + a (3R)-3-hydroxydodecanoyl-[acp]  (CCO-CYTOSOL)
   Genes: 5439 or 885

154. 3-hydroxypalmitoyl-[acyl-carrier-protein] dehydratase (r0845)
   a (3R)-3-hydroxydodecanoyl-[acp] ⇌ a (2E)-dodec-2-enoyl-[acp] + H2O  (CCO-CYTOSOL)
   Genes: 5438 or 883

155. enoyl-ACP reductase (r0846)
   NADP+ + a dodecanoyl-[acp] ⇌ NADPH + a (2E)-dodec-2-enoyl-[acp]  (CCO-CYTOSOL)
   Genes: 5438 or 883

156. 3-oxoacyl-[acyl-carrier-protein] reductase (r0875)
   3-oxotridecanoyl-[acp] + NADPH ⇌ 3-hydroxytridecanoyl-[acp] + NADP+  (CCO-CYTOSOL)
   Genes: 5439 or 885

157. 3-hydroxypalmitoyl-[acyl-carrier-protein] dehydratase (r0876)
   3-hydroxytridecanoyl-[acp] ⇌ trans-tridec-2-enoyl-[acp] + H2O  (CCO-CYTOSOL)
   Genes: 5438 or 883

158. enoyl-ACP reductase (r0877)
   tridecanoyl-[acp] + NADP+ ⇌ trans-tridec-2-enoyl-[acp] + NADPH  (CCO-CYTOSOL)
   Genes: 5438 or 883

159. enoyl-ACP reductase (r0873)
   NADPH + trans-undeca-2-enoyl-[acp] ⇌ NADP+ + undecanoyl-[acp]  (CCO-CYTOSOL)
   Genes: 5438 or 883

160. acyl-ACP-hydrolase (r1037)
   H2O + undecanoyl-[acp] → a holo-[acyl-carrier protein] + undecanoate  (CCO-CYTOSOL)
   Genes: 5438 or 883

161. long-chain-fatty-acid-CoA ligase (r1039)
   ATP + undecanoate + CoA → AMP + diphosphate + 3-trans-undecenoyl-CoA  (CCO-CYTOSOL)
   Genes: 7329

162. carnitine O-acetyltransferase (r1041)
   L-carnitine + 3-trans-undecenoyl-CoA ⇌ CoA + undecanoylcarnitine  (CCO-CYTOSOL)
   Genes: 7615

163. long-chain-fatty-acid-CoA ligase (r1102)
   pentanoate + CoA + ATP → pentanoyl-CoA + diphosphate + AMP  (CCO-CYTOSOL)
   Genes: 7329

164. carnitine O-acetyltransferase (r1104)
   pentanoyl-CoA + L-carnitine ⇌ CoA + pentanoylcarnitine  (CCO-CYTOSOL)
   Genes: 7615

165. 3-oxoacyl-[acyl-carrier-protein] synthase (r0891)
   a malonyl-[acp] + pentanoyl-[acp] → CO2 + a holo-[acyl-carrier protein] + 3-oxoheptanoyl-[acp]  (CCO-CYTOSOL)
   Genes: 5439 or 885

166. 3-oxoacyl-[acyl-carrier-protein] reductase (r0892)
   3-oxoheptanoyl-[acp] + NADPH ⇌ NADP+ + 3-hydroxyheptanoyl-[acp]  (CCO-CYTOSOL)
   Genes: 5439 or 885

167. 3-hydroxypalmitoyl-[acyl-carrier-protein] dehydratase (r0893)
   3-hydroxyheptanoyl-[acp] ⇌ H2O + trans-hept-2-enoyl-[acp]  (CCO-CYTOSOL)
   Genes: 5438 or 883

168. enoyl-ACP reductase (r0890)
   NADP+ + pentanoyl-[acp] ⇌ NADPH + trans-pent-2-enoyl-[acp]  (CCO-CYTOSOL)
   Genes: 5438 or 883

169. 3-hydroxypalmitoyl-[acyl-carrier-protein] dehydratase (r0889)
   3-hydroxypentanoyl-[acp] ⇌ H2O + trans-pent-2-enoyl-[acp]  (CCO-CYTOSOL)
   Genes: 5438 or 883

170. long-chain-fatty-acid-CoA ligase (r1044)
   tridecanoate + ATP + CoA → 6-trans-tridecenoyl-CoA + AMP + diphosphate  (CCO-CYTOSOL)
   Genes: 7329

171. carnitine O-acetyltransferase (r1046)
   6-trans-tridecenoyl-CoA + L-carnitine ⇌ CoA + tridecanoylcarnitine  (CCO-CYTOSOL)
   Genes: 7615

172. 3-oxoacyl-[acyl-carrier-protein] synthase (r0878)
   a malonyl-[acp] + tridecanoyl-[acp] → a holo-[acyl-carrier protein] + CO2 + 3-oxopentadecanoyl-[acp]  (CCO-CYTOSOL)
   Genes: 5439 or 885

173. 3-oxoacyl-[acyl-carrier-protein] reductase (r0879)
   3-oxopentadecanoyl-[acp] + NADPH ⇌ NADP+ + 3-hydroxypentadecanoyl-[acp]  (CCO-CYTOSOL)
   Genes: 5439 or 885

174. no name ENZRXN0-7990 (RXN-17018)
   sn-glycerol 3-phosphate + a palmitoyl-[acp] → 1-palmitoylglycerol 3-phosphate + a holo-[acyl-carrier protein]  (CCO-CYTOSOL)
   Genes: 1926

175. 3-oxoacyl-[acyl-carrier-protein] synthase (r0858)
   a palmitoyl-[acp] + a malonyl-[acp] → a 3-oxo-stearoyl-[acp] + CO2 + a holo-[acyl-carrier protein]  (CCO-CYTOSOL)
   Genes: 5439 or 885

176. stearoyl-CoA 9-desaturase (r0826)
   a palmitoyl-[acp] + NADH + oxygen → NAD+ + hexadecenoyl-[acp] + 2 H2O  (CCO-CYTOSOL)
   Genes: 1381 or 8256

177. oleate delta-12 desaturase (r0827)
   hexadecenoyl-[acp] + NADH + oxygen → NAD+ + a (2E,7Z)-hexadeca-2,7-dienoyl-[acp] + 2 H2O  (CCO-CYTOSOL)
   Genes: 1949

178. acyl-ACP-hydrolase (r1074)
   a dodecanoyl-[acp] + H2O → laurate + a holo-[acyl-carrier protein]  (CCO-CYTOSOL)
   Genes: 5438 or 883

179. long-chain-fatty-acid-CoA ligase (r1101)
   ATP + butanoate + CoA → diphosphate + AMP + butanoyl-CoA  (CCO-CYTOSOL)
   Genes: 7329

180. carnitine O-acetyltransferase (r1032)
   L-carnitine + butanoyl-CoA ⇌ butyrylcarnitine + CoA  (CCO-CYTOSOL)
   Genes: 7615

181. enoyl-ACP reductase (r0837)
   NADPH + a trans oct-2-enoyl-[acp] ⇌ an octanoyl-[acp] + NADP+  (CCO-CYTOSOL)
   Genes: 5438 or 883

182. acyl-ACP-hydrolase (r1063)
   an octanoyl-[acp] + H2O → octanoate + a holo-[acyl-carrier protein]  (CCO-CYTOSOL)
   Genes: 5438 or 883

183. enoyl-ACP reductase (r0864)
   NADP+ + a stearoyl-[acp] ⇌ a trans-octadec-2-enoyl-[acp] + NADPH  (CCO-CYTOSOL)
   Genes: 5438 or 883

184. 3-hydroxypalmitoyl-[acyl-carrier-protein] dehydratase (r0862)
   a (3R)-3-hydroxystearoyl-[acp] ⇌ a trans-octadec-2-enoyl-[acp] + H2O  (CCO-CYTOSOL)
   Genes: 5438 or 883

185. stearoyl-CoA 9-desaturase (r0823)
   NADH + a stearoyl-[acp] + oxygen → 2 H2O + octadecenoyl-[acp] + NAD+  (CCO-CYTOSOL)
   Genes: 1381 or 8256

186. oleate delta-12 desaturase (r0825)
   oxygen + octadecenoyl-[acp] + NADH → NAD+ + 2 H2O + octadecadienoyl-[acp]  (CCO-CYTOSOL)
   Genes: 1949

187. acyl-ACP-hydrolase (r1013)
   octadecadienoyl-[acp] + H2O → (9Z,12E)-octadecadienoate + a holo-[acyl-carrier protein]  (CCO-CYTOSOL)
   Genes: 5438 or 883

188. long-chain-fatty-acid-CoA ligase (r1008)
   ATP + CoA + (9Z,12E)-octadecadienoate → 9-cis, 11-trans-octadecadienoyl-CoA + AMP + diphosphate  (CCO-CYTOSOL)
   Genes: 7329

189. 3-oxoacyl-[acyl-carrier-protein] synthase (r0859)
   a stearoyl-[acp] + a malonyl-[acp] → 3-oxoicosanoyl-[acp] + CO2 + a holo-[acyl-carrier protein]  (CCO-CYTOSOL)
   Genes: 5439 or 885

190. 3-oxoacyl-[acyl-carrier-protein] reductase (r0861)
   3-oxoicosanoyl-[acp] + NADPH ⇌ a (3R)-3-hydroxyarachidoyl-[acp] + NADP+  (CCO-CYTOSOL)
   Genes: 5439 or 885